A KEGG organism pathway
Organism: Anopheles coluzzii (Eukaryotes > Animals > Insects > Diptera)
The steps and any description are KEGG's general ones. This genome's genes are matched to them by orthology.

Reactions:
- Malonyl-[acp] methyl ester => 3-Ketoglutaryl-[acp] methyl ester. Malonyl-[acp] methyl ester + Malonyl-[acyl-carrier protein] <=> 3-Ketoglutaryl-[acp] methyl ester + CO2 + Acyl-carrier protein (R10115, EC 2.3.1.179). Catalysed by 3-oxoacyl-[acyl-carrier-protein] synthase II: 120948081.
- Glutaryl-[acp] methyl ester => 3-Ketopimeloyl-[acp] methyl ester. Glutaryl-[acp] methyl ester + Malonyl-[acyl-carrier protein] <=> 3-Ketopimeloyl-[acp] methyl ester + CO2 + Acyl-carrier protein (R10119, EC 2.3.1.179). Catalysed by 3-oxoacyl-[acyl-carrier-protein] synthase II: 120948081.
- Biotin => Biotinyl-5'-AMP. ATP + Biotin <=> Diphosphate + Biotinyl-5'-AMP (R01074, EC 6.3.4.10, 6.3.4.11, 6.3.4.15, 6.3.4.9). Catalysed by biotin---protein ligase: Hcs (120949731).
- Biotinyl-5'-AMP => Holo-[carboxylase]. Biotinyl-5'-AMP + Apo-[carboxylase] <=> AMP + Holo-[carboxylase] (R05145, EC 6.3.4.10, 6.3.4.11, 6.3.4.15, 6.3.4.9). Catalysed by biotin---protein ligase: Hcs.

Compounds on the reference map, across all species:
L-Lysine; Urea; Biotin; 7,8-Diaminononanoate; Pimeloyl-CoA; 8-Amino-7-oxononanoate; Malonyl-[acyl-carrier protein]; Biotinyl-CoA; Dethiobiotin; Pimelate; Biocytin; Biotinyl-5'-AMP; Holo-[carboxylase]; Malonyl-[acp] methyl ester; Pimeloyl-[acyl-carrier protein]; Pimeloyl-[acyl-carrier protein] methyl ester; 3-Ketoglutaryl-[acp] methyl ester; 3-Hydroxyglutaryl-[acp] methyl ester; Enoylglutaryl-[acp] methyl ester; Glutaryl-[acp] methyl ester; 3-Ketopimeloyl-[acp] methyl ester; 3-Hydroxypimeloyl-[acp] methyl ester; Enoylpimeloyl-[acp] methyl ester; Bisnorbiotin; Tetranorbiotin; Biotin sulfoxide; Biotin sulfone; Long-chain acyl-[acyl-carrier protein]; 8-Amino-7-(carboxyamino)nonanoate

Name of this pathway: Biotin metabolism - Anopheles coluzzii
KEGG pathway acoz00780
Class: Metabolism > Metabolism of cofactors and vitamins

Biotin (vitamin H or vitamin B7) is the essential cofactor of biotin-dependent carboxylases, such as pyruvate carboxylase and acetyl-CoA carboxylase. Mammals cannot synthesize biotin, while in bacteria, fungi, and plants it is synthesized from pimelate thioester through different pathways. In E. coli and many organisms, pimelate thioester is derived from malonyl-ACP. The pathway starts with the methylation to malonyl-ACP methyl ester, followed by the fatty acid chain elongation cycle to form pimeloyl-ACP methyl ester, which is then demethylated to form pimeloyl-ACP. Pimeloyl-ACP is converted to biotin through the final four steps in the biotin bicyclic ring assembly, which are conserved among biotin-producing organisms. In B. subtilis, biotin is derived from pimeloyl-ACP formed by oxidative cleavage of long-chain acyl-ACPs. Some bacteria synthesize biotin from pimeloyl-CoA derived from pimelate. Biotin is covalently attached to biotin-dependent carboxylase by biotin protein ligase, also known as holocarboxylase synthase in mammals, to form an active holocarboxylase. After degradation of the biotinylated carboxylase into biocytin, it is further degraded by biotinidase to release free biotin, which is recycled in holocarboxylase synthesis. Biotin is catabolized by beta-oxidation of the valeric acid side chain or oxidation of sulfur in the heterocyclic ring.

Related pathways:
- Fatty acid biosynthesis; Lysine degradation
